# Solute transport > carrier-mediated transport > BART superfamily > AEC family

Organism: Sorghum bicolor
Source: MapMan bin assignment (PLAZA 5.0)

Solute transport > carrier-mediated transport > BART superfamily > AEC family > auxin efflux transporter (PIN) (11):
LOC110434954, LOC8054779, LOC8054943, LOC8055260, LOC8057886, LOC8062403, LOC8069375, LOC8069793, LOC8071377, LOC8079793, LOC8085610

Solute transport > carrier-mediated transport > BART superfamily > AEC family > auxin transporter (PILS) (8):
LOC8084627 LOC8066930 LOC8085692 LOC110432867 LOC8064860 LOC8072447 LOC8055297 LOC8064861

Identifier: 24.2.5.2
Parent bin: Solute transport > carrier-mediated transport > BART superfamily
Child terms with annotated genes: Solute transport > carrier-mediated transport > BART superfamily > AEC family > auxin efflux transporter (PIN) (11); Solute transport > carrier-mediated transport > BART superfamily > AEC family > auxin transporter (PILS) (8)
